A KEGG organism pathway
Organism: Mycobacterium cookii (Prokaryotes > Bacteria > Actinomycetota > Mycobacterium)
Genes are placed on KEGG's reference pathway by orthology. The organism may not use every step.

Reactions:
- 2-Hydroxycyclohexane-1-carbonyl-CoA => 2-Oxocyclohexane-1-carbonyl-CoA. 2-Hydroxycyclohexane-1-carbonyl-CoA + NAD+ <=> 2-Oxocyclohexane-1-carbonyl-CoA + NADH + H+ (R05582, EC 1.1.1.-). Catalysed by 2-hydroxycyclohexanecarboxyl-CoA dehydrogenase: MCOO_07650, MCOO_07950, MCOO_23990, fabG_2 (MCOO_32100), MCOO_46010.
- 2-Oxocyclohexane-1-carbonyl-CoA => Pimeloyl-CoA. 2-Oxocyclohexane-1-carbonyl-CoA + H2O <=> Pimeloyl-CoA (R05592, EC 3.1.2.-). Catalysed by 2-ketocyclohexanecarboxyl-CoA hydrolase: menB_1 (MCOO_07520).
- 2-Oxo-2,3-dihydrofuran-5-acetate => 3-Oxoadipate. 2-Oxo-2,3-dihydrofuran-5-acetate + H2O <=> 3-Oxoadipate (R02991, EC 3.1.1.24). Catalysed by 3-oxoadipate enol-lactonase: MCOO_49300.
- 2-Hydroxymuconate semialdehyde => 2-Hydroxy-2,4-pentadienoate. 2-Hydroxy-2,4-pentadienoate + Formate <=> 2-Hydroxymuconate semialdehyde + H2O (R02604, EC 3.7.1.9). Catalysed by 2-hydroxymuconate-semialdehyde hydrolase: MCOO_07730.
- 2-Hydroxy-2,4-pentadienoate => 4-Hydroxy-2-oxopentanoate. 2-Hydroxy-2,4-pentadienoate + H2O <=> 4-Hydroxy-2-oxopentanoate (R02601, EC 4.2.1.80). Catalysed by 2-keto-4-pentenoate hydratase: MCOO_07690, MCOO_26870, MCOO_46640.
- 4-Hydroxy-2-oxopentanoate => Acetaldehyde + Pyruvate. Acetaldehyde + Pyruvate <=> 4-Hydroxy-2-oxopentanoate (R00750, EC 4.1.3.39). Catalysed by 4-hydroxy 2-oxovalerate aldolase: bphI-2 (MCOO_26850), mhpE (MCOO_46660).
- Acetaldehyde <=> Acetyl-CoA. Acetaldehyde + CoA + NAD+ <=> Acetyl-CoA + NADH + H+ (R00228, EC 1.2.1.10). Catalysed by acetaldehyde dehydrogenase: MCOO_26860, mhpF (MCOO_46650).
- Benzene-1,2,4-triol => 3-Hydroxy-cis,cis-muconate. Benzene-1,2,4-triol + Oxygen <=> 3-Hydroxy-cis,cis-muconate (R04061, EC 1.13.11.37). Catalysed by hydroxyquinol 1,2-dioxygenase: MCOO_47870.
- 3-Oxoadipyl-CoA => Succinyl-CoA + Acetyl-CoA. Succinyl-CoA + Acetyl-CoA <=> CoA + 3-Oxoadipyl-CoA (R00829, EC 2.3.1.16). Catalysed by acetyl-CoA acyltransferase: MCOO_01310, fadA (MCOO_07980), MCOO_16590, MCOO_19840, MCOO_24260, ltp1 (MCOO_36750).
- 2-Carboxy-2,5-dihydro-5-oxofuran-2-acetate <=> 2-Oxo-2,3-dihydrofuran-5-acetate. 2-Carboxy-2,5-dihydro-5-oxofuran-2-acetate <=> 2-Oxo-2,3-dihydrofuran-5-acetate + CO2 (R03470, EC 4.1.1.44). Catalysed by 4-carboxymuconolactone decarboxylase: MCOO_01710, pcaC_1 (MCOO_03050), MCOO_16510, MCOO_24320, pcaC_3 (MCOO_25660), MCOO_32160, MCOO_33430.
- 3-Hydroxypimeloyl-CoA => 3-Oxopimeloyl-CoA. 3-Hydroxypimeloyl-CoA + NAD+ <=> 3-Oxopimeloyl-CoA + NADH + H+ (R05305, EC 1.1.1.35). Catalysed by 3-hydroxyacyl-CoA dehydrogenase / enoyl-CoA hydratase / 3-hydroxybutyryl-CoA epimerase: MCOO_23660.
- 3-Oxopimeloyl-CoA => Glutaryl-CoA. 3-Oxopimeloyl-CoA + CoA <=> Glutaryl-CoA + Acetyl-CoA (R05586, EC 2.3.1.16). Catalysed by acetyl-CoA acyltransferase: MCOO_01310, fadA, MCOO_16590, MCOO_19840, MCOO_24260, ltp1.
- Glutaryl-CoA => Crotonoyl-CoA. Glutaryl-CoA + Electron-transferring flavoprotein <=> Crotonoyl-CoA + Reduced electron-transferring flavoprotein + CO2 (R02488, EC 1.3.8.6). Catalysed by glutaryl-CoA dehydrogenase: fadE7 (MCOO_37700), MCOO_45110.
- Crotonoyl-CoA => (S)-3-Hydroxybutanoyl-CoA. (S)-3-Hydroxybutanoyl-CoA <=> Crotonoyl-CoA + H2O (R03026, EC 4.2.1.17). Catalysed by enoyl-CoA hydratase: echA8 (MCOO_20740), echA14 (MCOO_15560), echA12_1 (MCOO_05210), echA17 (MCOO_48680); 3-hydroxyacyl-CoA dehydrogenase / enoyl-CoA hydratase / 3-hydroxybutyryl-CoA epimerase: MCOO_23660.
- (S)-3-Hydroxybutanoyl-CoA => Acetoacetyl-CoA. (S)-3-Hydroxybutanoyl-CoA + NADP+ <=> Acetoacetyl-CoA + NADPH + H+ (R01976, EC 1.1.1.157). Catalysed by 3-hydroxybutyryl-CoA dehydrogenase: fadB2 (MCOO_39070), MCOO_45000.
- Acetoacetyl-CoA => Acetyl-CoA. 2 Acetyl-CoA <=> CoA + Acetoacetyl-CoA (R00238, EC 2.3.1.16, 2.3.1.9). Catalysed by acetyl-CoA C-acetyltransferase: MCOO_09220, MCOO_09850, MCOO_16830, fadA4 (MCOO_17160), fadA3 (MCOO_20700), MCOO_22540, MCOO_23110, MCOO_23670, MCOO_26680, MCOO_26970, fadA6 (MCOO_27150), MCOO_36050; acetyl-CoA acyltransferase: MCOO_01310, fadA, MCOO_16590, MCOO_19840, MCOO_24260, ltp1.

This pathway is Benzoate degradation - Mycobacterium cookii.
KEGG pathway mcoo00362
Class: Metabolism > Xenobiotics biodegradation and metabolism
